Longevity regulating pathway - multiple species in Lachancea fermentati
Subsystem of Lachancea_fermentati (Yeast-Species-GEMs, models), a genome-scale metabolic model of Lachancea fermentati. It holds 5 reactions and 9 genes.

- ATP => 3',5'-cyclic AMP + diphosphate in the cytoplasm. adenylate cyclase (EC 4.6.1.1), encoded by A0A1G4M7A5_LACFM.
- 2 hydrogen peroxide => 2 H2O + oxygen in the cytoplasm. catalase (EC 1.11.1.6), encoded by A0A1G4M6N1_LACFM.
- 2 hydrogen peroxide => 2 H2O + oxygen in the peroxisome. catalase (EC 1.11.1.6), encoded by A0A1G4MGH2_LACFM or A0A1G4MI45_LACFM.
- H2O + NAD => ADP-ribose + H+ + nicotinamide in the nucleus. NAD nucleosidase nuclear (EC 3.5.1.-), encoded by A0A1G4MCJ7_LACFM or A0A1G4MJX2_LACFM or A0A1G4MFV6_LACFM or A0A1G4M877_LACFM.
- H2O + nicotinamide => ammonium + nicotinate in the cytoplasm. nicotinamidase (EC 3.5.1.19), encoded by A0A1G4MKH9_LACFM.

Genes: A0A1G4M7A5_LACFM, A0A1G4M6N1_LACFM, A0A1G4MGH2_LACFM, A0A1G4MI45_LACFM, A0A1G4MCJ7_LACFM, A0A1G4MJX2_LACFM, A0A1G4MFV6_LACFM, A0A1G4M877_LACFM, A0A1G4MKH9_LACFM